Organism: Bathycoccus prasinos. Proteins placed by automatic annotation (unreviewed entries).

Other members. Genes: Bathy15g01960 (K8EPT1), Bathy15g02400 (K8EPW6)

Pathway: FMN biosynthesis (cofactor biosynthesis) in Bathycoccus prasinos.
